Pathway: Galactose metabolism - Parascardovia denticolens
KEGG pathway pdo00052
Organism: Parascardovia denticolens (Prokaryotes > Bacteria > Actinomycetota > Parascardovia)
Derived from the reference map by orthology, which does not show that the pathway is active here.
Class: Metabolism > Carbohydrate metabolism

[Galactose degradation, Leloir pathway, galactose => alpha-D-glucose-1P (module M00632, complete in this genome)]
1. D-Galactose <=> alpha-D-Galactose (R10619, EC 5.1.3.3). Catalysed by aldose 1-epimerase: PSDT_0649.
2. alpha-D-Galactose => alpha-D-Galactose 1-phosphate. ATP + alpha-D-Galactose <=> ADP + alpha-D-Galactose 1-phosphate (R01092, EC 2.7.1.6). Catalysed by galactokinase: PSDT_1184.
3. alpha-D-Galactose 1-phosphate + UDP-glucose <=> UDP-alpha-D-galactose + D-Glucose 1-phosphate. UDP-glucose + alpha-D-Galactose 1-phosphate <=> D-Glucose 1-phosphate + UDP-alpha-D-galactose (R00955, EC 2.7.7.12). Catalysed by UDPglucose--hexose-1-phosphate uridylyltransferase: PSDT_1185.
4. UDP-alpha-D-galactose <=> UDP-glucose. UDP-glucose <=> UDP-alpha-D-galactose (R00291, EC 5.1.3.2). Catalysed by UDP-glucose 4-epimerase: PSDT_1131.

[Further reactions]
- UDP-alpha-D-galactose <=> UDP-alpha-D-galactofuranose (R00505, EC 5.4.99.9). Catalysed by UDP-galactopyranose mutase: PSDT_0239.
- D-Galactose <=> D-Tagatose (R13545, EC 5.3.1.4). Catalysed by L-arabinose isomerase: PSDT_0307.
- Lactose => alpha-D-Glucose + D-Galactose. Lactose + H2O <=> alpha-D-Glucose + D-Galactose (R01678, EC 3.2.1.23). Catalysed by beta-galactosidase: PSDT_0327.
- alpha-D-Glucose <=> alpha-D-Glucose 6-phosphate. ATP + alpha-D-Glucose <=> ADP + alpha-D-Glucose 6-phosphate (R01786, EC 2.7.1.2). Catalysed by glucokinase: PSDT_0729.
- Galactan => D-Galactose. Galactan + H2O <=> D-Galactose + Galactan (R01105, EC 3.2.1.23). Catalysed by beta-galactosidase: PSDT_0327.
- alpha-D-Galactosyl-(1->3)-1D-myo-inositol <=> D-Galactose + myo-Inositol. alpha-D-Galactosyl-(1->3)-1D-myo-inositol + H2O <=> myo-Inositol + D-Galactose (R01194, EC 3.2.1.22). Catalysed by alpha-galactosidase: PSDT_1495.
- Raffinose => Sucrose. Raffinose + H2O <=> D-Galactose + Sucrose (R01103, EC 3.2.1.22). Catalysed by alpha-galactosidase: PSDT_1495.
- Sucrose => D-Glucose + D-Fructose. Sucrose + H2O <=> D-Fructose + D-Glucose (R00801, EC 3.2.1.10, 3.2.1.20). Catalysed by oligo-1,6-glucosidase: PSDT_0319, PSDT_1490; alpha-glucosidase: PSDT_1074, PSDT_1075.
- Melibiose => D-Galactose + D-Glucose. Melibiose + H2O <=> D-Galactose + D-Glucose (R01101, EC 3.2.1.22). Catalysed by alpha-galactosidase: PSDT_1495.
- Stachyose => D-Galactose + Raffinose. Stachyose + H2O <=> Raffinose + D-Galactose (R03634, EC 3.2.1.22). Catalysed by alpha-galactosidase: PSDT_1495.
- D-Gal alpha 1->6D-Gal alpha 1->6D-Glucose => Melibiose + D-Galactose. D-Gal alpha 1->6D-Gal alpha 1->6D-Glucose + H2O <=> D-Galactose + Melibiose (R05549, EC 3.2.1.22). Catalysed by alpha-galactosidase: PSDT_1495.
- D-Glucose 1-phosphate <=> UDP-glucose. UTP + D-Glucose 1-phosphate <=> Diphosphate + UDP-glucose (R00289, EC 2.7.7.9). Catalysed by UTP--glucose-1-phosphate uridylyltransferase: PSDT_0796.
- D-Glucose 1-phosphate <=> alpha-D-Glucose 6-phosphate (R00959, EC 5.4.2.2). Catalysed by phosphoglucomutase: PSDT_1019.
- 3-beta-D-Galactosyl-sn-glycerol <=> Glycerol + D-Galactose. 3-beta-D-Galactosyl-sn-glycerol + H2O <=> D-Galactose + Glycerol (R01104, EC 3.2.1.22). Catalysed by alpha-galactosidase: PSDT_1495.
- Epimelibiose <=> D-Mannose + D-Galactose. Epimelibiose + H2O <=> D-Mannose + D-Galactose (R01329, EC 3.2.1.22). Catalysed by alpha-galactosidase: PSDT_1495.
- Melibiitol <=> D-Sorbitol + D-Galactose. Melibiitol + H2O <=> D-Sorbitol + D-Galactose (R02926, EC 3.2.1.22). Catalysed by alpha-galactosidase: PSDT_1495.

[Modules complete in this genome]
- Galactose degradation, Leloir pathway, galactose => alpha-D-glucose-1P (M00632)
- UDP-Gal biosynthesis, Gal => UDP-Gal (M00554)
- UDP-Galf biosynthesis, UDP-Glc => UDP-Galf (M01004)
